Organism: Pseudomonas meliae. Proteins placed by automatic annotation (unreviewed entries).

Sub-pathway: 5-aminolevulinate from L-glutamyl-tRNA(Glu)
Step 1 of 2: glutamyl-tRNA reductase (EC 1.2.1.70). Genes: hemA (ALO64_02244, A0A0N8S516)
  (S)-4-amino-5-oxopentanoate + tRNA(Glu) + NADP(+) = L-glutamyl-tRNA(Glu) + NADPH + H(+) [RHEA:12344]
Step 2 of 2: glutamate-1-semialdehyde 2,1-aminomutase (EC 5.4.3.8). Genes: hemL (ALO64_03245, A0A0P9WKW4)
  (S)-4-amino-5-oxopentanoate = 5-aminolevulinate [RHEA:14265]

Sub-pathway: coproporphyrinogen-III from 5-aminolevulinate
Step 1 of 4: porphobilinogen synthase (EC 4.2.1.24). Genes: ALO64_03457 (A0A0N8S3Q6)
  2 5-aminolevulinate = porphobilinogen + 2 H2O + H(+) [RHEA:24064]
Step 2 of 4: hydroxymethylbilane synthase (EC 2.5.1.61). Genes: hemC (ALO64_00347, A0A0P9W524)
  4 porphobilinogen + H2O = hydroxymethylbilane + 4 NH4(+) [RHEA:13185]
Step 3 of 4: uroporphyrinogen-III synthase (EC 4.2.1.75). Genes: ALO64_00346 (A0A0P9UXK4)
  hydroxymethylbilane = uroporphyrinogen III + H2O [RHEA:18965]
Step 4 of 4: uroporphyrinogen decarboxylase (EC 4.1.1.37). Genes: hemE (ALO64_01513, A0A0P9U4Q4)
  uroporphyrinogen III + 4 H(+) = coproporphyrinogen III + 4 CO2 [RHEA:19865]

Sub-pathway: protoporphyrinogen-IX from coproporphyrinogen-III (AdoMet route)
Step 1 of 1: coproporphyrinogen dehydrogenase (EC 1.3.98.3). Genes: ALO64_05065 (A0A0P9XDQ8)
  coproporphyrinogen III + 2 S-adenosyl-L-methionine = protoporphyrinogen IX + 2 5'-deoxyadenosine + 2 L-methionine + 2 CO2 [RHEA:15425]

Sub-pathway: protoporphyrinogen-IX from coproporphyrinogen-III (O2 route)
Step 1 of 1: coproporphyrinogen oxidase (EC 1.3.3.3). Genes: hemF (ALO64_02046, A0A0P9VML4)
  coproporphyrinogen III + O2 + 2 H(+) = protoporphyrinogen IX + 2 CO2 + 2 H2O [RHEA:18257]

Sub-pathway: protoporphyrin-IX from protoporphyrinogen-IX
Step 1 of 1. Genes: ALO64_01634 (A0A0P9U1V8)
  protoporphyrinogen IX + 3 A = protoporphyrin IX + 3 AH2 [RHEA:62000]

Pathway: protoporphyrin-IX biosynthesis (porphyrin-containing compound metabolism) in Pseudomonas meliae.
